MapMan bin: RNA processing > mRNA silencing > miRNA pathway > miRNA uridylation and cytidylation
Species: Oryza alta
Database: MapMan bin assignment (PLAZA 5.0)
Identifier: 16.9.2.9
Parent bin: RNA processing > mRNA silencing > miRNA pathway
Child terms with annotated genes: RNA processing > mRNA silencing > miRNA pathway > miRNA uridylation and cytidylation > uridylyltransferase (HESO1) (3); RNA processing > mRNA silencing > miRNA pathway > miRNA uridylation and cytidylation > uridylyltransferase (URT1) (6)

RNA processing > mRNA silencing > miRNA pathway > miRNA uridylation and cytidylation > uridylyltransferase (HESO1) (3):
GWHGAZTO005949, GWHGAZTO058249, GWHGAZTO058251

RNA processing > mRNA silencing > miRNA pathway > miRNA uridylation and cytidylation > uridylyltransferase (URT1) (6):
- GWHGAZTO007492
- GWHGAZTO016336
- GWHGAZTO016337
- GWHGAZTO060154
- GWHGAZTO068067
- GWHGAZTO068068
